AGORA2 Acutalibacter muris KB18, a genome-scale metabolic model of Acutalibacter muris KB18: subsystems with one or two reactions

Butanoate metabolism
1. acyl-CoA dehydrogenase (butanoyl-CoA), EC 1.3.8.1
   crotonoyl-CoA(4-) + proton + Nicotinamide adenine dinucleotide - reduced <-> Butanoyl-CoA + Nicotinamide adenine dinucleotide  (cytosol)
   Genes: ADH66_RS01805

Fatty acid oxidation
1. Acetyl Coenzyme A Acp Transacylase, EC 2.3.1.38
   acyl carrier protein + Acetyl-CoA <-> Acetyl-ACP + Coenzyme A  (cytosol)
   Genes: ADH66_RS00205 and ADH66_RS00185
2. Malonyl Coenzyme A-Acp Transacylase, EC 2.3.1.85
   acyl carrier protein + Malonyl-CoA <-> Coenzyme A + Malonyl-[acyl-carrier protein]  (cytosol)
   Genes: ADH66_RS00195

Glutathione metabolism
1. Alanyl Aminopeptidase (Cys-Gly), EC 3.4.11.1, 3.4.11.2, 3.4.11.23, 3.4.13.-, 3.4.13.18
   L-cysteinylglycine + Water -> L-cysteine + Glycine  (cytosol)
   Genes: ADH66_RS18405 or ADH66_RS03875
2. Gamma-glutamyltransferase, EC 2.3.2.2
   L-cysteinylglycine + L-glutamate -> Reduced glutathione + Water  (cytosol)

Biotin metabolism
1. biotin-carboxyl-carrier-protein:carbon-dioxide ligase (ADP-forming)
   Holocarboxylase (biotin covalent bound to Lys residue of apoC) + ATP + Bicarbonate -> ADP + Carboxybiotin-carboxyl-carrier protein + proton + hydrogenphosphate  (cytosol)
   Genes: ADH66_RS00180 and ADH66_RS00170 and unknown gene and ADH66_RS08015

Benzoate degradation
1. 4-carboxymuconolactone decarboxylase, EC 4.1.1.44
   2-Carboxy-2,5-dihydro-5-oxofuran-2-acetate + proton -> 5-Oxo-4,5-dihydrofuran-2-acetate + Carbon dioxide  (cytosol)
   Genes: ADH66_RS10460 or ADH66_RS10390 or ADH66_RS10395 or ADH66_RS10455
2. 3-oxoadipate enol-lactone hydrolase, EC 3.1.1.24
   5-Oxo-4,5-dihydrofuran-2-acetate + Water -> 3-Oxoadipate + proton  (cytosol)
   Genes: ADH66_RS11620

Heme synthesis
1. Coproporphyrinogen Oxidase (O2 Required), EC 1.3.3.3
   Coproporphyrinogen III + 2 proton + O2 -> 2 Carbon dioxide + 2 Water + Protoporphyrinogen IX  (cytosol)
   Genes: ADH66_RS00790

Nucleotide sugar metabolism
1. Glucose-1-Phosphate Thymidylyltransferase, EC 2.7.7.24
   dTTP + D-Glucose 1-phosphate + proton -> dTDP-glucose(2-) + Diphosphate  (cytosol)
   Genes: ADH66_RS07330
2. DTDPglucose 4, 6-Dehydratase, EC 4.2.1.46
   dTDP-glucose(2-) -> dTDP-4-dehydro-6-deoxy-alpha-D-glucose(2-) + Water  (cytosol)
   Genes: ADH66_RS17615 or ADH66_RS07345 or ADH66_RS07320

Lipopolysaccharide biosynthesis
1. Glucosyltransferase IV, reversible, EC 2.4.1.-
   hydrogenphosphate + Sucrose <-> D-Fructose + D-Glucose 1-phosphate  (cytosol)
   Genes: ADH66_RS16090
2. D-glycero-D-manno-heptose 1,7-bisphosphate phosphatase, EC 3.1.3.82, 3.1.3.83
   D-Glycero-D-manno-heptose 1,7-bisphosphate + Water -> D-Glycero-D-manno-heptose 1-phosphate + hydrogenphosphate  (cytosol)
   Genes: ADH66_RS07405

tRNA Charging
1. Glutamyl-tRNA synthetase, EC 6.1.1.17
   ATP + L-glutamate + tRNA (Glu) -> AMP + L-Glutamyl-tRNA(Glu) + Diphosphate  (cytosol)
   Genes: ADH66_RS08630

Tetrahydrobiopterin metabolism
1. GTP Cyclohydrolase I, EC 3.5.4.16
   GTP + Water -> 7,8-dihydroneopterin 3-triphosphate(4-) + Formate + proton  (cytosol)
   Genes: ADH66_RS18350

Miscellaneous
1. Carboxylic Acid Dissociation, EC 4.2.1.1
   Carbon dioxide + Water <-> proton + Bicarbonate  (cytosol)

Inositol phosphate metabolism
1. inositol 2 dehydrogenase, EC 1.1.1.18
   myo-inositol + Nicotinamide adenine dinucleotide -> 2-Inosose + proton + Nicotinamide adenine dinucleotide - reduced  (cytosol)
   Genes: ADH66_RS17820 or ADH66_RS04845 or ADH66_RS02150 or ADH66_RS13705 or ADH66_RS04860 or ADH66_RS12180 or ADH66_RS10655 or ADH66_RS02065

Squalene and cholesterol synthesis
1. Isopentenyl-Diphosphate D-Isomerase, EC 5.3.3.2
   Isopentenyl diphosphate <-> Dimethylallyl diphosphate  (cytosol)

Oxidative phosphorylation
1. Inorganic Diphosphatase, EC 3.6.1.1
   Water + Diphosphate -> proton + 2 hydrogenphosphate  (cytosol)
   Genes: ADH66_RS17920 or ADH66_RS16400

ROS detoxification
1. hydrogen peroxide reductase (thioredoxin), EC 1.11.1.7
   Hydrogen peroxide + Reduced thioredoxin -> 2 Water + Oxidized thioredoxin  (cytosol)
   Genes: ADH66_RS00435

Sulfur metabolism
1. Thioredoxin reductase (EC 1.8.1.9)
   proton + Nicotinamide adenine dinucleotide phosphate - reduced + Oxidized thioredoxin <-> Nicotinamide adenine dinucleotide phosphate + Reduced thioredoxin  (cytosol)
   Genes: ADH66_RS09575 or ADH66_RS00440